Pathway: Pyruvate metabolism - Candidatus Brocadia pituitae
KEGG pathway bpit00620
Organism: Candidatus Brocadia pituitae (Prokaryotes > Bacteria > Planctomycetota > Brocadia)
Genes are placed on KEGG's reference pathway by orthology. The organism may not use every step.
Class: Metabolism > Carbohydrate metabolism

[Pyruvate oxidation, pyruvate => acetyl-CoA (module M00307, complete in this genome)]
1. Pyruvate + Thiamin diphosphate => 2-(alpha-Hydroxyethyl)thiamine diphosphate. Pyruvate + Thiamin diphosphate <=> 2-(alpha-Hydroxyethyl)thiamine diphosphate + CO2 (R00014, EC 1.2.4.1). Catalysed by pyruvate dehydrogenase E1 component subunit beta: BPIT_11790.
2. 2-(alpha-Hydroxyethyl)thiamine diphosphate + Enzyme N6-(lipoyl)lysine <=> [Dihydrolipoyllysine-residue acetyltransferase] S-acetyldihydrolipoyllysine + Thiamin diphosphate (R03270, EC 1.2.4.1). Catalysed by pyruvate dehydrogenase E1 component subunit beta: BPIT_11790.
3. [Dihydrolipoyllysine-residue acetyltransferase] S-acetyldihydrolipoyllysine <=> Acetyl-CoA + Enzyme N6-(dihydrolipoyl)lysine. Reaction R02569. No gene is listed for this step.
Alternative to steps 1-3: Pyruvate => Acetyl-CoA. Pyruvate + CoA + NAD+ <=> Acetyl-CoA + CO2 + NADH + H+ (R00209, EC 1.2.1.104). Catalysed by pyruvate dehydrogenase E1 component subunit beta: BPIT_11790; dihydrolipoyl dehydrogenase: BPIT_18890. Alternatively: 2 Reduced ferredoxin + Acetyl-CoA + CO2 + 2 H+ <=> 2 Oxidized ferredoxin + Pyruvate + CoA (R01196, EC 1.2.7.1, 1.2.7.11). Catalysed by 2-oxoglutarate/2-oxoacid ferredoxin oxidoreductase subunit alpha: BPIT_02530, BPIT_26230, BPIT_31240; 2-oxoglutarate/2-oxoacid ferredoxin oxidoreductase subunit beta: BPIT_02520, BPIT_26220, BPIT_31230; pyruvate-ferredoxin/flavodoxin oxidoreductase: BPIT_27800. Alternatively: Pyruvate + CoA + Oxidized flavodoxin <=> Acetyl-CoA + CO2 + Reduced flavodoxin (R10866, EC 1.2.8.1). Catalysed by pyruvate-ferredoxin/flavodoxin oxidoreductase: BPIT_27800.
4. Enzyme N6-(dihydrolipoyl)lysine <=> Enzyme N6-(lipoyl)lysine. Enzyme N6-(dihydrolipoyl)lysine + NAD+ <=> Enzyme N6-(lipoyl)lysine + NADH + H+ (R07618, EC 1.8.1.4). Catalysed by dihydrolipoyl dehydrogenase: BPIT_18890.

[CAM (Crassulacean acid metabolism), dark (module M00168, complete in this genome)]
1. Phosphoenolpyruvate + CO2 => Oxaloacetate. Orthophosphate + Oxaloacetate <=> H2O + Phosphoenolpyruvate + CO2 (R00345, EC 4.1.1.31). Catalysed by phosphoenolpyruvate carboxylase: BPIT_18540.
2. Oxaloacetate <=> (S)-Malate. (S)-Malate + NAD+ <=> Oxaloacetate + NADH + H+ (R00342, EC 1.1.1.37). Catalysed by malate dehydrogenase: BPIT_26300.

[Further reactions]
Pyruvate <=> Phosphoenolpyruvate. ATP + Pyruvate + Orthophosphate <=> AMP + Phosphoenolpyruvate + Diphosphate (R00206, EC 2.7.9.1). Catalysed by pyruvate, orthophosphate dikinase: BPIT_08310.
Acetyl phosphate <=> Acetate. ATP + Acetate <=> ADP + Acetyl phosphate (R00315, EC 2.7.2.1). Catalysed by acetate kinase: BPIT_02880.
Phosphoenolpyruvate => Pyruvate. ATP + Pyruvate <=> ADP + Phosphoenolpyruvate (R00200, EC 2.7.1.40). Catalysed by pyruvate kinase: BPIT_00970.
Acetyl phosphate => Acetate. Acetyl phosphate + H2O <=> Acetate + Orthophosphate (R00317, EC 3.6.1.7). Catalysed by acylphosphatase: BPIT_06420.
Acetate <=> Acetyl-CoA. ATP + Acetate + CoA <=> ADP + Acetyl-CoA + Orthophosphate (R00229, EC 6.2.1.13). Catalysed by acetate---CoA ligase (ADP-forming) subunit alpha: BPIT_03270; acetate---CoA ligase (ADP-forming) subunit beta: BPIT_18510; acetate---CoA ligase (ADP-forming): BPIT_34270.
Acetate <=> Acetyl adenylate. ATP + Acetate <=> Diphosphate + Acetyl adenylate (R00316, EC 6.2.1.1). Catalysed by acetyl-CoA synthetase: BPIT_18730.
Acetyl adenylate <=> Acetyl-CoA. Acetyl adenylate + CoA <=> AMP + Acetyl-CoA (R00236, EC 6.2.1.1). Catalysed by acetyl-CoA synthetase: BPIT_18730.
(S)-Malate <=> Pyruvate. (S)-Malate + NAD+ <=> Pyruvate + CO2 + NADH + H+ (R00214, EC 1.1.1.38). Catalysed by malate dehydrogenase (oxaloacetate-decarboxylating): BPIT_19940.
Pyruvate => Oxaloacetate. ATP + Pyruvate + HCO3- <=> ADP + Orthophosphate + Oxaloacetate (R00344, EC 6.4.1.1). Catalysed by pyruvate carboxylase: BPIT_22270.
Acetyl-CoA => Malonyl-CoA. ATP + Acetyl-CoA + HCO3- <=> ADP + Orthophosphate + Malonyl-CoA (R00742, EC 6.4.1.2). Catalysed by acetyl-CoA carboxylase, biotin carboxylase subunit: BPIT_07180; acetyl-CoA carboxylase carboxyl transferase subunit alpha: BPIT_30640; acetyl-CoA carboxylase carboxyl transferase subunit beta: BPIT_14790; acetyl-CoA carboxylase biotin carboxyl carrier protein: BPIT_07170.
Acetyl-CoA => alpha-Isopropylmalate. alpha-Isopropylmalate + CoA <=> Acetyl-CoA + 3-Methyl-2-oxobutanoic acid + H2O (R01213, EC 2.3.3.13). Catalysed by 2-isopropylmalate synthase: BPIT_07110, BPIT_19550.
(R)-Lactate => Pyruvate. (R)-Lactate + 2 Ferricytochrome c <=> Pyruvate + 2 Ferrocytochrome c + 2 H+ (R00197, EC 1.1.2.4). Catalysed by D-lactate dehydrogenase (cytochrome): BPIT_04520.
Oxaloacetate <=> Phosphoenolpyruvate. ATP + Oxaloacetate <=> ADP + Phosphoenolpyruvate + CO2 (R00341, EC 4.1.1.49). Catalysed by phosphoenolpyruvate carboxykinase (ATP): BPIT_09950.
Phosphoenolpyruvate => Pyruvate. Nucleoside triphosphate + Pyruvate <=> NDP + Phosphoenolpyruvate (R02320, EC 2.7.1.40). Catalysed by pyruvate kinase: BPIT_00970.
(S)-Malate <=> Fumarate. (S)-Malate <=> Fumarate + H2O (R01082, EC 4.2.1.2). Catalysed by fumarate hydratase subunit alpha: BPIT_30440; fumarate hydratase subunit beta: BPIT_30430.
Acetaldehyde <=> Acetate. Acetaldehyde + NAD+ + H2O <=> Acetate + NADH + H+ (R00710, EC 1.2.1.3). Catalysed by aldehyde dehydrogenase (NAD+): BPIT_19370.
Acetaldehyde <=> Acetate. Acetaldehyde + NADP+ + H2O <=> Acetate + NADPH + H+ (R00711, EC 1.2.1.-). Catalysed by aldehyde dehydrogenase: BPIT_26180.
(R)-S-Lactoylglutathione => (R)-Lactate. (R)-S-Lactoylglutathione + H2O <=> Glutathione + (R)-Lactate (R01736, EC 3.1.2.6). Catalysed by hydroxyacylglutathione hydrolase: BPIT_03150, BPIT_05400, BPIT_19300.

[Modules complete in this genome]
CAM (Crassulacean acid metabolism), dark (M00168)
Pyruvate oxidation, pyruvate => acetyl-CoA (M00307)
